TRNA-queuosine biosynthesis in Brevibacillus fluminis

Class: tRNA modification. Proteins placed by automatic annotation (unreviewed entries).

Member: preQ1 synthase (EC 1.7.1.13). Genes: queF (EDM56_14545, A0A3M8DJB6)
  7-aminomethyl-7-carbaguanine + 2 NADP(+) = 7-cyano-7-carbaguanine + 2 NADPH + 3 H(+) [RHEA:13409]
Member: tRNA-guanosine(34) preQ1 transglycosylase (EC 2.4.2.29). Genes: tgt (EDM56_08910, A0A3M8DR38)
  7-aminomethyl-7-carbaguanine + guanosine(34) in tRNA = 7-aminomethyl-7-carbaguanosine(34) in tRNA + guanine [RHEA:24104]
Member: S-adenosylmethionine:tRNA ribosyltransferase-isomerase (EC 2.4.99.17). Genes: queA (EDM56_08905, A0A3M8DT13)
  7-aminomethyl-7-carbaguanosine(34) in tRNA + S-adenosyl-L-methionine = epoxyqueuosine(34) in tRNA + adenine + L-methionine + 2 H(+) [RHEA:32155]
